# Cell wall organisation > cellulose > cellulose synthase complex (CSC) > CSC trafficking > regulatory protein (SHOU4)

Organism: Beta vulgaris subsp. vulgaris
Source: MapMan bin assignment (MapMan store resource 534)

Genes assigned to this bin (1):
- bv8_189890_nhiz

Identifier: 21.1.1.3.1
Parent bin: Cell wall organisation > cellulose > cellulose synthase complex (CSC) > CSC trafficking
